Organism: Flavobacterium amnicola. Proteins placed by automatic annotation (unreviewed entries).

Member: thymidylate synthase (EC 2.1.1.45). Genes: thyA (EQG63_01710, A0A4Q1K5M8)
  dUMP + (6R)-5,10-methylene-5,6,7,8-tetrahydrofolate = 7,8-dihydrofolate + dTMP [RHEA:12104]

Pathway: dTTP biosynthesis (pyrimidine metabolism) in Flavobacterium amnicola.
